7,8-dihydroneopterin triphosphate biosynthesis in Actinomadura darangshiensis

Class: Cofactor biosynthesis. Proteins placed by automatic annotation (unreviewed entries).

Sub-pathway: 7,8-dihydroneopterin triphosphate from GTP
Step 1 of 1: GTP cyclohydrolase I (EC 3.5.4.16). Genes: folE (E1293_24675, A0A4R5B2Q2)
  GTP + H2O = 7,8-dihydroneopterin 3'-triphosphate + formate + H(+) [RHEA:17473]
